Pathway: atenolol pharmacodynamics pathway
Species: Heterocephalus glaber
Database: Rat Genome Database Pathway Ontology annotations
Description: The pathway of atenolol-target interaction and of the biochemical or physiological responses to drug. The drug is a selective antagonist of beta adrenergic type 1 receptor. Genetic variations can cause differences in the response of the organism to the drug.
Identifier: PW:0002232
Parent terms: is a atenolol drug pathway
Evidence codes: ISO sequence orthology

Genes annotated directly: ISO from SMPDB (57):
Atp1a3, Tnni2, Cacnb1, Chrm2, Kcnj4, Cacna1g, Tnnt3, LOC101710111, Kcnj11, Kcnj2, Abcc8, Kcnj8, Kcna5, Snta1, Atp1b2, Kcne1, Prkaca, Tpm2, Tnnc1, Slc8a1, Pln, Sntb2, Kcnq1, Abcc9, Atp1b1,
Tnnt2, Agtr1, Tnnt1, Cacna2d2, Kcnj5, Kcnh2, LOC101721060, Itpr1, Ryr2, Fxyd2, Sntb1, Atp2a2, Atp1b4, Kcnd3, Tpm1, Kcnj3, Atp1a1, Cacna1h, Mylk, Hcn4, Cacna1c, Adrb1, Dlg1, Kcnk1, Atp1b3,
Plcb1, Tnni3, Prkar1a, Kcnip2, Tnni1, Calm1, Kcne2
